Organism: Dentipellis fragilis. Proteins placed by automatic annotation (unreviewed entries).

Member: tRNA (guanine(46)-N(7))-methyltransferase (EC 2.1.1.33). Genes: TRM8 (EVG20_g969, A0A4Y9ZD36)
  guanosine(46) in tRNA + S-adenosyl-L-methionine = N(7)-methylguanosine(46) in tRNA + S-adenosyl-L-homocysteine [RHEA:42708]
Other members. Genes: EVG20_g2871 (A0A4Y9Z6H9)

Pathway: N(7)-methylguanine-tRNA biosynthesis (trna modification) in Dentipellis fragilis.
